Glycerolipid metabolism in unclassified Bacteroides (metagenomic species pangenome msp_1843)
Subsystem of Gut microbiome atlas model msp_1843, a genome-scale metabolic model of unclassified Bacteroides (metagenomic species pangenome msp_1843). It holds 8 reactions.
The model file names no subsystems; reactions are grouped by the subsystem or pathway that their identifiers have in BiGG, VMH, KEGG or MetaCyc, so a group may be only a fragment of its pathway.

reaction | equation | compartment | EC | gene rule | PMID
rxn00763: Glycerol:NAD+ oxidoreductase | NADH + H+ + D-Glyceraldehyde -> NAD + Glycerol | cytosol | 1.1.1.1, 1.1.1.2, 1.1.1.21, 1.1.1.72 | - | -
rxn00765: Glycerol:NADP+ oxidoreductase | NADPH + H+ + D-Glyceraldehyde -> NADP + Glycerol | cytosol | 1.1.1.1, 1.1.1.2, 1.1.1.21, 1.1.1.72 | - | -
rxn05901: acyl-CoA:sn-glycerol-3-phosphate 1-O-acyltransferase | Glycerol-3-phosphate + Acyl-CoA -> CoA + 1-Acyl-sn-glycerol 3-phosphate | cytosol | 2.3.1.15 | - | -
rxn06140: 1-acylglycerol-3-phosphate O-acyltransferase | 1-Acyl-sn-glycerol 3-phosphate + Acyl-CoA -> CoA + 1,2-diacyl-sn-glycerol 3-phosphate | cytosol | 2.3.1.51 | - | -
rxn06850: Phosphatidylglycerol:membrane-derived-oligosaccharide-D-glucose | Phosphatidylglycerol + Diglucosyl-diacylglycerol <-> 1,2-Diacyl-sn-glycerol + Glycerophosphoglycoglycerolipid | cytosol | 2.7.8.20 | - | -
rxn06139: ATP:1,2-diacylglycerol 3-phosphotransferase | ATP + 1,2-Diacyl-sn-glycerol -> ADP + 1,2-diacyl-sn-glycerol 3-phosphate | cytosol | 2.7.1.107 | - | -
rxn06217: 1,2-Diacyl-sn-glycerol acylhydrolase | H2O + 1,2-Diacyl-sn-glycerol -> Carboxylic acid + H+ + Glyceride | cytosol | 3.1.1.3, 3.1.1.79 | - | -
rxn11609: Digalactosyl-diacylglycerol galactohydrolase | H2O + DGDG -> Galactose + MGDG | cytosol | 3.2.1.22 | - | -